Gut microbiome atlas model msp_0249: Drug metabolism - other enzymes
Organism: unclassified Ruminococcaceae (metagenomic species pangenome msp_0249)
10 reactions.
The model file names no subsystems; reactions are grouped by the subsystem or pathway that their identifiers have in BiGG, VMH, KEGG or MetaCyc, so a group may be only a fragment of its pathway.

reaction | equation | compartment | EC | gene rule | PMID
rxn11755: 5,6-dihydro-5-fluorouracil amidohydrolase | H2O + 5-Fluorodihydrouracil → H+ + 2-Fluoro-3-ureidopropionic acid | cytosol | 3.5.2.2 | - | -
rxn11757: 5-fluorouridine:phosphate alpha-D-ribosyltransferase | Ribose 1-phosphate + 5-FU ⇌ Phosphate + H+ + 5-Fluorouridine | cytosol | 2.4.2.3 | - | -
rxn11760: ATP:5-fluorouridine 5'-phosphotransferase | ATP + 5-Fluorouridine ⇌ ADP + 5-Fluorouridine monophosphate | cytosol | 2.7.1.48 | - | -
rxn11759: 5-fluorouridine monophosphate:diphosphate | PRPP + 5-FU → PPi + 5-Fluorouridine monophosphate | cytosol | 2.4.2.10 | - | -
rxn11765: 6-thioinosine 5'-monophosphate:diphosphate | PRPP + Mercaptopurine ⇌ PPi + 6-Thioinosine 5'-monophosphate | cytosol | 2.4.2.8 | - | -
rxn11768: 6-thioinosine 5'-monophosphate:NAD+ oxidoreductase | H2O + NAD + 6-Thioinosine 5'-monophosphate ⇌ NADH + H+ + 6-Thioxanthine 5'-monophosphate | cytosol | 1.1.1.205 | - | -
rxn11766: 6-methylthiopurine 5'-monophosphate ribonucleotide:diphosphate | PRPP + 6-Methylmercaptopurine → PPi + 6-Methylthioinosine-5'-monophosphate | cytosol | 2.4.2.8 | - | -
rxn11773: 6-thioguanosine monophosphate:diphosphate | PRPP + Thioguanine ⇌ PPi + 6-Thioguanosine monophosphate | cytosol | 2.4.2.8 | - | -
rxn11772: 6-thioxanthine 5'-monophosphate:L-glutamine amido-ligase | PPi + AMP + L-Glutamate + H+ + 6-Thioguanosine monophosphate → H2O + ATP + L-Glutamine + 6-Thioxanthine 5'-monophosphate | cytosol | 6.3.5.2 | - | -
rxn11788: SN38 glucuronide glucuronosohydrolase | H2O + SN-38G → Glucuronate + SN-38 | cytosol | 3.2.1.31 | - | -